Organism: Mycolicibacterium anyangense. Proteins placed by automatic annotation (unreviewed entries).

Sub-pathway: UDP-alpha-D-glucuronate from UDP-alpha-D-glucose
Step 1 of 1: UDP-glucose 6-dehydrogenase (EC 1.1.1.22). Genes: MANY_44940 (A0A6N4WG39), algD (MANY_49000, A0A6N4WGL9)
  UDP-alpha-D-glucose + 2 NAD(+) + H2O = UDP-alpha-D-glucuronate + 2 NADH + 3 H(+) [RHEA:23596]

Pathway: UDP-alpha-D-glucuronate biosynthesis (nucleotide-sugar biosynthesis) in Mycolicibacterium anyangense.
